# Hippo signaling pathway - fly - Athalia rosae (coleseed sawfly)
KEGG pathway aroa04391
Organism: Athalia rosae (coleseed sawfly) (Eukaryotes > Animals > Insects > Hymenoptera)
Derived from the reference map by orthology, which does not show that the pathway is active here.
Class: Environmental Information Processing > Signal transduction

Interactions and regulation (reference wiring, genes placed by orthology):
  Key: -> activation, -| inhibition, => induced expression, =| repressed expression, --- binding, -+- dissociation, ..> indirect effect, -/- lost interaction, ... state change.
  ds --- ft
  ft -| dachs (indirect effect)
  dachs -| wts
  wts -| yki (phosphorylation)
  ed --- ed
  ed --- Arp1
  Arp1 -| wts (indirect effect)
  105693797 [CSNK1E] -> ft (phosphorylation)
  lft -> ft
  l(2)gl -| aPKC/105685133 [PRKCI]/125500934 [PRKCI]
  app -> dachs (indirect effect)
  bsk -| wts (indirect effect)
  Mer --- kibra
  Mer -> 105686239 [SAV1]
  kibra -> 105686239 [SAV1]
  hpo -> wts; mats (phosphorylation)
  the complex of yki + scalloped => CycE; kibra; crb; dally; wg; 105690420 [KRN]
  crb --- crb
  jub -| 105686239 [SAV1]; wts
  l(2)gl -| yki (indirect effect)

Genes:
  lft (105684471): protein limb expression 1 homolog [K16673]
  ds (105691429): protein dachsous [K16507]
  ft (105693973): cadherin-related tumor suppressor [K16669]
  105693797: casein kinase I isoform X1 [K08960; EC 2.7.11.1]
  app (105687585): palmitoyltransferase app isoform X1 [K16675; EC 2.3.1.225]
  Zyx (105685666): PDZ and LIM domain protein 5-like isoform X1 [K16676]
  dachs (105683115): unconventional myosin-Va isoform X1 [K16677]
  l(2)gl (105693795): lethal(2) giant larvae protein homolog 1 isoform X1 [K06094]
  105685133: atypical protein kinase C-like [K06069; EC 2.7.11.13]
  125500934: atypical protein kinase C-like [K06069; EC 2.7.11.13]
  aPKC (105692725): atypical protein kinase C-like isoform X4 [K06069; EC 2.7.11.13]
  mts (105692487): serine/threonine-protein phosphatase 2A catalytic subunit beta isoform [K04382; EC 3.1.3.16]
  Pp2A-29B (105692104): serine/threonine-protein phosphatase 2A 65 kDa regulatory subunit A alpha isoform isoform X1 [K03456]
  tws (105683104): protein phosphatase PP2A 55 kDa regulatory subunit isoform X1 [K04354]
  bsk (105689124): stress-activated protein kinase JNK isoform X1 [K04440; EC 2.7.11.24]
  ed (105691699): hemicentin-1 isoform X3 [K16680]
  Arp1 (105685432): actin, cytoplasmic A3a [K05692]
  crb (105684835): protein crumbs isoform X1 [K16681]
  105691275: partitioning defective 3 homolog [K04237]
  par-6 (105687000): partitioning defective protein 6 [K06093]
  jub (105686449): LIM domain-containing protein jub [K16682]
  scrib (105693217): protein lap4 isoform X3 [K16175]
  dlg1 (105690854): disks large 1 tumor suppressor protein isoform X17 [K12076]
  Dlg5 (105688949): disks large homolog 5 isoform X1 [K24050]
  Mer (105692362): merlin isoform X1 [K16684]
  kibra (105684531): protein kibra isoform X1 [K16685]
  hpo (105692234): serine/threonine-protein kinase 3 isoform X1 [K04412]
  105686239: scaffold protein salvador-like isoform X1 [K16686]
  wts (105683207): serine/threonine-protein kinase LATS1-like [K08791; EC 2.7.11.1]
  mats (105688062): MOB kinase activator 1B [K06685]
  yki (105692213): transcriptional coactivator YAP1 isoform X1 [K16687]
  14-3-3zeta (105686512): 14-3-3 protein zeta isoform X1 [K16197]
  14-3-3epsilon (105692303): 14-3-3 protein epsilon [K06630]
  Mad (105691715): protein mothers against dpp [K04676]
  scalloped (105688148): transcriptional enhancer factor TEF-1 isoform X1 [K09448]
  hth (105687648): homeobox protein homothorax isoform X1 [K16672]
  CycE (105684429): G1/S-specific cyclin-E1 [K06626]
  dally (112695039): division abnormally delayed protein [K02306]
  wg (105683335): protein Wnt-1 [K03209]
  105690420: uncharacterized protein LOC105690420 isoform X1 [K16691]
